Lipopolysaccharide biosynthesis in Shewanella psychrophila

Class: Bacterial outer membrane biogenesis. Proteins placed by automatic annotation (unreviewed entries).

Member: 3-deoxy-8-phosphooctulonate synthase (EC 2.5.1.55). Genes: kdsA (Sps_04335, A0A1S6HV40)
  D-arabinose 5-phosphate + phosphoenolpyruvate + H2O = 3-deoxy-alpha-D-manno-2-octulosonate-8-phosphate + phosphate [RHEA:14053]
Member: Kdo2-lipid IVA acyltransferase (EC 2.3.1.241). Genes: lpxL (Sps_02807, A0A1S6HR14)
  an alpha-Kdo-(2->4)-alpha-Kdo-(2->6)-lipid IVA + a fatty acyl-[ACP] = an alpha-Kdo-(2->4)-alpha-Kdo-(2->6)-(acyl)-lipid IVA + holo-[ACP] [RHEA:69396]
Member: acyl-Kdo2-lipid IVA acyltransferase (EC 2.3.1.243). Genes: lpxM (Sps_01329, A0A1S6HLU2)
  an alpha-Kdo-(2->4)-alpha-Kdo-(2->6)-(acyl)-lipid IVA + a fatty acyl-[ACP] = an alpha-Kdo-(2->4)-alpha-Kdo-(2->6)-lipid A + holo-[ACP] [RHEA:69400]
